A KEGG organism pathway
Organism: Desulfovibrio sp. G11 (Prokaryotes > Bacteria > Thermodesulfobacteriota > Desulfovibrio)
Derived from the reference map by orthology, which does not show that the pathway is active here.

Reaction sequence 1
1) Glycine + Lipoylprotein <=> [Protein]-S8-aminomethyldihydrolipoyllysine + CO2 (R03425, EC 1.4.4.2). Catalysed by glycine cleavage system P protein (glycine dehydrogenase) subunit 1: CNY67_10295; glycine cleavage system P protein (glycine dehydrogenase) subunit 2: CNY67_10290.
2) [Protein]-S8-aminomethyldihydrolipoyllysine + Tetrahydrofolate <=> Dihydrolipoylprotein + 5,10-Methylenetetrahydrofolate + Ammonia (R04125, EC 2.1.2.10). Catalysed by glycine cleavage system T protein (aminomethyltransferase): gcvT (CNY67_10305).
3) Dihydrolipoylprotein => Lipoylprotein. Dihydrolipoylprotein + NAD+ <=> Lipoylprotein + NADH + H+ (R03815, EC 1.8.1.4). Catalysed by dihydrolipoyl dehydrogenase: lpdA (CNY67_00845), CNY67_09265, lpdA (CNY67_15330).
4) From the substrate of step 2: Glycine + Tetrahydrofolate => Ammonia + 5,10-Methylenetetrahydrofolate. Glycine + Tetrahydrofolate + NAD+ <=> 5,10-Methylenetetrahydrofolate + Ammonia + CO2 + NADH + H+ (R01221, EC 1.4.1.27). Catalysed by glycine cleavage system P protein (glycine dehydrogenase) subunit 1: CNY67_10295; glycine cleavage system P protein (glycine dehydrogenase) subunit 2: CNY67_10290; dihydrolipoyl dehydrogenase: lpdA, CNY67_09265; glycine cleavage system T protein (aminomethyltransferase): gcvT; glycine cleavage system H protein: gcvH (CNY67_00850), gcvH (CNY67_09270), gcvH (CNY67_10300), gcvH (CNY67_15335).

Reaction sequence 2 (genes listed for only part of it)
1) L-Aspartate => 4-Phospho-L-aspartate. ATP + L-Aspartate <=> ADP + 4-Phospho-L-aspartate (R00480, EC 2.7.2.4). Catalysed by aspartate kinase: CNY67_07155.
2) 4-Phospho-L-aspartate => L-Aspartate 4-semialdehyde. L-Aspartate 4-semialdehyde + Orthophosphate + NADP+ <=> 4-Phospho-L-aspartate + NADPH + H+ (R02291, EC 1.2.1.11). Catalysed by aspartate-semialdehyde dehydrogenase: CNY67_14610.
3) L-Aspartate 4-semialdehyde <=> L-Homoserine. L-Homoserine + NAD+ <=> L-Aspartate 4-semialdehyde + NADH + H+ (R01773, EC 1.1.1.3). Catalysed by homoserine dehydrogenase: CNY67_15125. Alternatively: L-Homoserine + NADP+ <=> L-Aspartate 4-semialdehyde + NADPH + H+ (R01775, EC 1.1.1.3). Catalysed by homoserine dehydrogenase: CNY67_15125.
4) L-Homoserine => O-Phospho-L-homoserine. Reaction R01771. No gene is listed for this step.
5) O-Phospho-L-homoserine => L-Threonine. O-Phospho-L-homoserine + H2O <=> L-Threonine + Orthophosphate (R01466, EC 4.2.3.1). Catalysed by threonine synthase: thrC (CNY67_00580).

Further reactions
* Glycine <=> L-Serine. 5,10-Methylenetetrahydrofolate + Glycine + H2O <=> Tetrahydrofolate + L-Serine (R00945, EC 2.1.2.1). Catalysed by glycine hydroxymethyltransferase: glyA (CNY67_04855).
* L-Serine => Pyruvate. L-Serine <=> Pyruvate + Ammonia (R00220, EC 4.3.1.17, 4.3.1.19). Catalysed by L-serine dehydratase: CNY67_15095; threonine dehydratase: ilvA (CNY67_03640).
* Glycine <=> Glyoxylate. Glycine + 2-Oxoglutarate <=> Glyoxylate + L-Glutamate (R00372, EC 2.6.1.44). Catalysed by alanine-glyoxylate transaminase / serine-glyoxylate transaminase / serine-pyruvate transaminase: CNY67_11050.
* L-Threonine => 2-Oxobutanoate. L-Threonine <=> 2-Oxobutanoate + Ammonia (R00996, EC 4.3.1.19). Catalysed by threonine dehydratase: ilvA.
* L-Serine <=> Hydroxypyruvate. L-Serine + Pyruvate <=> Hydroxypyruvate + L-Alanine (R00585, EC 2.6.1.51). Catalysed by alanine-glyoxylate transaminase / serine-glyoxylate transaminase / serine-pyruvate transaminase: CNY67_11050.
* L-Serine <=> Glycine. L-Serine + Glyoxylate <=> Hydroxypyruvate + Glycine (R00588, EC 2.6.1.45). Catalysed by alanine-glyoxylate transaminase / serine-glyoxylate transaminase / serine-pyruvate transaminase: CNY67_11050.
* L-Serine <=> D-Serine (R00589, EC 5.1.1.10). Catalysed by amino-acid racemase: CNY67_12635.
* L-Serine => Phosphatidylserine. CDP-diacylglycerol + L-Serine <=> CMP + Phosphatidylserine (R01800, EC 2.7.8.8). Catalysed by CDP-diacylglycerol---serine O-phosphatidyltransferase: pssA (CNY67_11860).
* L-Serine => L-Tryptophan. L-Serine + Indoleglycerol phosphate <=> L-Tryptophan + D-Glyceraldehyde 3-phosphate + H2O (R02722, EC 4.2.1.20). Catalysed by tryptophan synthase alpha chain: CNY67_05005; tryptophan synthase beta chain: trpB (CNY67_05000), trpB (CNY67_11360).
* D-Glycerate <=> Hydroxypyruvate. D-Glycerate + NAD+ <=> Hydroxypyruvate + NADH + H+ (R01388, EC 1.1.1.29). Catalysed by glycerate dehydrogenase: CNY67_09920.
* D-Glycerate => 2-Phospho-D-glycerate. D-Glycerate + ATP <=> 2-Phospho-D-glycerate + ADP (R08572, EC 2.7.1.165). Catalysed by glycerate 2-kinase: CNY67_02905.
* 2-Phospho-D-glycerate <=> 3-Phospho-D-glycerate (R01518, EC 5.4.2.12). Catalysed by 2,3-bisphosphoglycerate-independent phosphoglycerate mutase: CNY67_11475.

The pathway described above: Glycine, serine and threonine metabolism - Desulfovibrio sp. G11
KEGG pathway def00260
Class: Metabolism > Amino acid metabolism

Serine is derived from 3-phospho-D-glycerate, an intermediate of glycolysis, and glycine is derived from serine. Threonine is an essential amino acid, which animals cannot synthesize. In bacteria and plants, threonine is derived from aspartate.

Modules complete in this genome
* Glycine cleavage system (M00621)
